Coenzyme F420 biosynthesis in Embleya hyalina

Class: Cofactor biosynthesis. Proteins placed by automatic annotation (unreviewed entries).

Member: phosphoenolpyruvate guanylyltransferase (EC 2.7.7.105). Genes: cofC (EHYA_08906, A0A401Z2V8)
  phosphoenolpyruvate + GTP + H(+) = enolpyruvoyl-2-diphospho-5'-guanosine + diphosphate [RHEA:30519]
